# Homologous recombination - Staphylococcus pasteuri
KEGG pathway spas03440
Organism: Staphylococcus pasteuri (Prokaryotes > Bacteria > Bacilli > Staphylococcus)
Derived from the reference map by orthology, which does not show that the pathway is active here.
Class: Genetic Information Processing > Replication and repair

Genes
recJ (STP1_0206): single-stranded-DNA-specific exonuclease RecJ [K07462; EC 3.1.-.-]
STP1_0531: single-strand binding family protein [K03111]
STP1_0669: single-strand DNA-binding protein [K03111]
STP1_1479: putative single-stranded DNA-binding protein [K03111]
recF (STP1_1394): DNA replication and repair protein RecF [K03629]
recO (STP1_0143): DNA repair protein RecO [K03584]
recR (STP1_1560): recombination protein RecR [K06187]
recA (STP1_2315): recombinase A [K03553]
STP1_0251: DNA polymerase I [K02335; EC 2.7.7.7]
ruvA (STP1_0212): Holliday junction DNA helicase RuvA [K03550]
ruvB (STP1_0211): Holliday junction DNA helicase RuvB [K03551; EC 5.6.2.4]
recG (STP1_2258): ATP-dependent DNA helicase RecG [K03655; EC 5.6.2.4]
STP1_0191: RecD/TraA family helicase [K03581; EC 3.1.11.5]
STP1_0262: DNA polymerase III subunit alpha [K02337; EC 2.7.7.7]
STP1_2294: DNA polymerase III, alpha subunit, Gram-positive type [K03763; EC 2.7.7.7]
STP1_1396: DNA polymerase III subunit beta [K02338; EC 2.7.7.7]
STP1_1558: DNA polymerase III subunit gamma/tau [K02343; EC 2.7.7.7]
STP1_0163: DNA polymerase III delta subunit [K02340; EC 2.7.7.7]
STP1_1565: DNA polymerase III delta' subunit [K02341; EC 2.7.7.7]
STP1_0412: putative exonuclease [K02342; EC 2.7.7.7]
STP1_2244: putative DNA replication factor Y [K04066; EC 5.6.2.4]
